Organism: Ketobacter alkanivorans. Proteins placed by automatic annotation (unreviewed entries).

Member: pyruvate, water dikinase (EC 2.7.9.2). Genes: Kalk_01260 (A0A2K9LFX3)
  pyruvate + ATP + H2O = phosphoenolpyruvate + AMP + phosphate + 2 H(+) [RHEA:11364]
Member: glucose-6-phosphate isomerase (EC 5.3.1.9). Genes: pgi (Kalk_00285, A0A2K9LFM3), pgi (Kalk_19775, A0A2K9LQ99)
  alpha-D-glucose 6-phosphate = beta-D-fructose 6-phosphate [RHEA:11816]
Member: triose-phosphate isomerase (EC 5.3.1.1). Genes: tpiA (Kalk_06845, A0A2K9LIQ6)
  D-glyceraldehyde 3-phosphate = dihydroxyacetone phosphate [RHEA:18585]
Member: phosphoenolpyruvate carboxykinase (ATP) (EC 4.1.1.49). Genes: pckA (Kalk_08690, A0A2K9LJQ8)
  oxaloacetate + ATP = phosphoenolpyruvate + ADP + CO2 [RHEA:18617]

Pathway: gluconeogenesis (carbohydrate biosynthesis) in Ketobacter alkanivorans.
